MapMan bin: RNA biosynthesis > RNA polymerase II-dependent transcription > transcription co-activation > SAGA complex > DUB histone deubiquitinating module
Species: Chara braunii
Database: MapMan bin assignment (PLAZA 5.0)
Identifier: 15.3.4.3.2
Parent bin: RNA biosynthesis > RNA polymerase II-dependent transcription > transcription co-activation > SAGA complex
Child terms with annotated genes: RNA biosynthesis > RNA polymerase II-dependent transcription > transcription co-activation > SAGA complex > DUB histone deubiquitinating module > component SGF11 (1); RNA biosynthesis > RNA polymerase II-dependent transcription > transcription co-activation > SAGA complex > DUB histone deubiquitinating module > component UBP22 (1)

RNA biosynthesis > RNA polymerase II-dependent transcription > transcription co-activation > SAGA complex > DUB histone deubiquitinating module > component SGF11 (1):
CBR_g49952

RNA biosynthesis > RNA polymerase II-dependent transcription > transcription co-activation > SAGA complex > DUB histone deubiquitinating module > component UBP22 (1):
CBR_g25882
